Nucleotide excision repair - Salinispora arenicola
KEGG pathway saq03420
Organism: Salinispora arenicola (Prokaryotes > Bacteria > Actinomycetota > Salinispora)
Projected from a reference pathway through KEGG orthologs, so not all of it need apply to this organism.
Class: Genetic Information Processing > Replication and repair

[Genes]
  Sare_0829: transcription-repair coupling factor [K03723; EC 5.6.2.4]
  Sare_3339: excinuclease ABC, A subunit [K03701]
  Sare_3366: excinuclease ABC, B subunit [K03702]
  Sare_3337: excinuclease ABC, C subunit [K03703]
  Sare_4207: ATP-dependent DNA helicase PcrA [K03657; EC 5.6.2.4]
  Sare_4120: UvrD/REP helicase [K03657; EC 5.6.2.4]
  Sare_4130: UvrD/REP helicase [K03657; EC 5.6.2.4]
  Sare_3372: DNA polymerase I [K02335; EC 2.7.7.7]
  Sare_1109: DNA ligase, NAD-dependent [K01972; EC 6.5.1.2]
  Sare_4341: helicase domain protein [K10843; EC 5.6.2.4]
